# Allograft rejection - Pteropus vampyrus (large flying fox)
KEGG pathway pvp05330
Organism: Pteropus vampyrus (large flying fox) (Eukaryotes > Animals > Mammals > Chiroptera)
Derived from the reference map by orthology, which does not show that the pathway is active here.
Class: Human Diseases > Immune disease

Allograft rejection is the consequence of the recipient's alloimmune response to nonself antigens expressed by donor tissues. After transplantation of organ allografts, there are two pathways of antigen presentation. In the direct pathway, recipient T cells react to intact allogeneic MHC molecules expressed on the surface of donor cells. This pathway would activate host CD4 or CD8 T cells. In contrast, donor MHC molecules (and all other proteins) shed from the graft can be taken up by host APCs and presented to recipient T cells in the context of self-MHC molecules - the indirect pathway. Such presentation activates predominantly CD4 T cells. A direct cytotoxic T-cell attack on graft cells can be made only by T cells that recognize the graft MHC molecules directly. Nontheless, T cells with indirect allospecificity can contribute to graft rejection by activating macrophages, which cause tissue injury and fibrosis, and are also likely to be important in the development of an alloantibody response to graft.

Interactions and regulation (reference wiring, genes placed by orthology):
  Key: -> activation, -| inhibition, => induced expression, =| repressed expression, --- binding, -+- dissociation, ..> indirect effect, -/- lost interaction, ... state change.
  CD80/CD86 -> CD28
  FASLG -> FAS
  CD40LG -> CD40

Genes:
  CD86 (105288864): T-lymphocyte activation antigen CD86 [K05413]
  IL12B (105289903): interleukin-12 subunit beta [K05425]
  FAS (105293104): tumor necrosis factor receptor superfamily member 6 isoform X5 [K04390]
  105293481: H-2 class I histocompatibility antigen, Q10 alpha chain-like isoform X3 [K06751]
  IL5 (105293547): interleukin-5 [K05428]
  IL4 (105293550): interleukin-4 [K05430]
  CD40 (105298191): tumor necrosis factor receptor superfamily member 5 isoform X1 [K03160]
  CD28 (105298423): T-cell-specific surface glycoprotein CD28 isoform X1 [K06470]
  FASLG (105299797): tumor necrosis factor ligand superfamily member 6 [K04389]
  PRF1 (105300124): perforin-1 [K07818]
  105300960: HLA class II histocompatibility antigen, DQ alpha 2 chain-like [K06752]
  105300961: HLA class II histocompatibility antigen, DQ beta 1 chain isoform X1 [K06752]
  105300962: HLA class II histocompatibility antigen, DQ alpha 2 chain-like [K06752]
  105300964: HLA class II histocompatibility antigen, DO beta chain [K06752]
  105300969: HLA class II histocompatibility antigen, DM beta chain [K06752]
  105300971: HLA class II histocompatibility antigen, DM alpha chain isoform X3 [K06752]
  105300973: HLA class II histocompatibility antigen, DO alpha chain isoform X1 [K06752]
  105301004: LOW QUALITY PROTEIN: DLA class II histocompatibility antigen, DR-1 beta chain-like [K06752]
  105301039: LOW QUALITY PROTEIN: HLA class II histocompatibility antigen, DP beta 1 chain [K06752]
  IFNG (105301262): interferon gamma [K04687]
  IL2 (105302208): interleukin-2 [K05429]
  CD80 (105302220): T-lymphocyte activation antigen CD80 [K05412]
  105302752: granzyme B-like [K01353; EC 3.4.21.79]
  105302756: mast cell protease 3-like [K01353; EC 3.4.21.79]
  105305274: HLA class II histocompatibility antigen, DR alpha chain [K06752]
  TNF (105305325): tumor necrosis factor [K03156]
  105305333: DLA class II histocompatibility antigen, DR-1 beta chain [K06752]
  105305341: HLA class I histocompatibility antigen, B-14 alpha chain-like [K06751]
  IL12A (105305876): interleukin-12 subunit alpha [K05406]
  CD40LG (105307045): CD40 ligand [K03161]
  IL10 (105308926): interleukin-10 [K05443]
  105309227: HLA class II histocompatibility antigen, DR beta 5 chain-like [K06752]
  105309601: patr class I histocompatibility antigen, A-2 alpha chain-like [K06751]
  105309848: HLA class I histocompatibility antigen, B-38 alpha chain-like isoform X2 [K06751]
  105309864: HLA class I histocompatibility antigen, B-54 alpha chain-like [K06751]
  105310129: HLA class I histocompatibility antigen, B-40 alpha chain-like [K06751]
  105310204: SLA class II histocompatibility antigen, DQ haplotype D alpha chain-like [K06752]
  105310338: HLA class II histocompatibility antigen, DQ beta 1 chain-like [K06752]
  105311725: HLA class I histocompatibility antigen, B-54 alpha chain-like [K06751]

Compounds on the reference map, across all species:
Nitric oxide

Diseases:
  Allograft rejection (H00083)

Related pathways:
  Apoptosis; Cell adhesion molecule (CAM) interaction; Complement and coagulation cascades; Antigen processing and presentation; T cell receptor signaling pathway; B cell receptor signaling pathway
